Organism: Avicennia marina
Source: MapMan bin assignment (PLAZA 5.0)

Genes assigned to this bin (21):
MSTRG.11797, MSTRG.13531, MSTRG.13953, MSTRG.14100, MSTRG.14844, MSTRG.14908, MSTRG.15426, MSTRG.16064, MSTRG.1621, MSTRG.18186, MSTRG.19371, MSTRG.19692, MSTRG.21600, MSTRG.2209, MSTRG.2236, MSTRG.24053, MSTRG.26236, MSTRG.470, MSTRG.6192, MSTRG.8040, MSTRG.838

MapMan bin: RNA biosynthesis > transcriptional regulation > C2C2 transcription factor superfamily > transcription factor (BBX-CO)
Identifier: 15.5.1.2
Parent bin: RNA biosynthesis > transcriptional regulation > C2C2 transcription factor superfamily
